Monoterpenoid biosynthesis in Brevundimonas huaxiensis
Subsystem of 2725493.3 (emmamglass/ProbioticsAndWomensHealth), a genome-scale metabolic model of Brevundimonas huaxiensis. It holds 4 reactions and 1 gene.
The model file names no subsystems; reactions are grouped by the subsystem or pathway that their identifiers have in BiGG, VMH, KEGG or MetaCyc, so a group may be only a fragment of its pathway.

1. (-)-Limonene,NADPH:oxygen oxidoreductase (6-hydroxylating) (rxn01786_c), EC 1.14.13.48
   Limonene + NADPH + O2 + H+ => (-)-trans-Carveol + H2O + NADP  (cytosol)
   Genes: ag:AAC25032

2. Carveol Dehydrogenase (rxn19263_c), EC 1.1.1.243
   NADP + (-)-trans-Carveol <=> Carvol + NADPH + H+  (cytosol)
   Genes: ag:AAC25032

3. (-)-Limonene,NADPH:oxygen oxidoreductase (7-hydroxylating) (rxn01788_c), EC 1.14.13.49
   NADPH + O2 + H+ + Limonene => Perillyl alcohol + H2O + NADP  (cytosol)
   Genes: ag:AAC25032

4. Geranyl-Diphosphate Diphosphate-Lyase [Cyclizing, (-)-Endo-Fenchol-Forming] (rxn01467_c), EC 4.2.3.10
   H2O + Geranyldiphosphate <=> Fenchyl alcohol + PPi + H+  (cytosol)